Gut microbiome atlas model msp_0235: Fatty Acid Degradation
Organism: unclassified Bacteroides (metagenomic species pangenome msp_0235)
10 reactions.
The model file names no subsystems; reactions are grouped by the subsystem or pathway that their identifiers have in BiGG, VMH, KEGG or MetaCyc, so a group may be only a fragment of its pathway.

1. Acetyl-CoA:acetyl-CoA C-acetyltransferase (rxn00178), EC 2.3.1.16, 2.3.1.9
   CoA + Acetoacetyl-CoA -> 2 Acetyl-CoA  (cytosol)

2. Palmitoyl-CoA:oxygen 2-oxidoreductase (rxn00946), EC 1.3.3.6, 1.3.99.3, 1.3.99.13, 1.3.99.-
   FADH2 + (2E)-Hexadecenoyl-CoA -> FAD + Palmitoyl-CoA  (cytosol)

3. (S)-3-Hydroxybutanoyl-CoA hydro-lyase (rxn02167), EC 4.2.1.17
   (S)-3-Hydroxybutyryl-CoA <-> H2O + Crotonyl-CoA  (cytosol)

4. Butanoyl-CoA:oxygen 2-oxidoreductase (rxn00872), EC 1.3.3.6, 1.3.99.2, 1.3.99.3, 1.3.99.-
   Crotonyl-CoA + FADH2 -> FAD + Butyryl-CoA  (cytosol)

5. Octanoyl-CoA:oxygen 2-oxidoreductase (rxn02679), EC 1.3.3.6, 1.3.99.3, 1.3.99.13, 1.3.99.-
   FADH2 + (2E)-Octenoyl-CoA -> FAD + Octanoyl-CoA  (cytosol)

6. Lauroyl-CoA:(acceptor) 2,3-oxidoreductase (rxn02720), EC 1.3.3.6, 1.3.99.3, 1.3.99.13, 1.3.99.-
   FADH2 + (2E)-Dodecenoyl-CoA -> FAD + Lauroyl-CoA  (cytosol)

7. Tetradecanoyl-CoA:(acceptor) 2,3-oxidoreductase (rxn02803), EC 1.3.3.6, 1.3.99.3, 1.3.99.13, 1.3.99.-
   FADH2 + (2E)-Tetradecenoyl-CoA -> FAD + Myristoyl-CoA  (cytosol)

8. Hexanoyl-CoA:(acceptor) 2,3-oxidoreductase (rxn03251), EC 1.3.3.6, 1.3.99.2, 1.3.99.3, 1.3.99.13, 1.3.99.-
   FADH2 + (2E)-Hexenoyl-CoA -> FAD + Hexanoyl-CoA  (cytosol)

9. Decanoyl-CoA:(acceptor) 2,3-oxidoreductase (rxn03253), EC 1.3.3.6, 1.3.99.3, 1.3.99.13, 1.3.99.-
   FADH2 + (2E)-Decenoyl-CoA -> FAD + Decanoyl-CoA  (cytosol)

10. Rubredoxin:NAD+ oxidoreductase (rxn06071), EC 1.18.1.1, 1.18.1.4
   NAD + Reduced rubredoxin <-> NADH + H+ + Oxidized rubredoxin  (cytosol)